Photosynthesis > photophosphorylation > photosystem II > PS-II complex > reaction center complex > component CP47/PsbB
Solanum lycopersicum, MapMan bin assignment (MapMan store resource 539)

Identifier: 1.1.1.2.1.3
Parent bin: Photosynthesis > photophosphorylation > photosystem II > PS-II complex > reaction center complex

Genes assigned to this bin (3):
- Solyc00g500071
- psbB (photosystem II CP47 chlorophyll apoprotein)
- Solyc00g500024
